# Purine metabolism - Luteimonas sp. JM171
KEGG pathway luj00230
Organism: Luteimonas sp. JM171 (Prokaryotes > Bacteria > other Gammaproteobacteria > Luteimonas)
The steps and any description are KEGG's general ones. This genome's genes are matched to them by orthology.
Only part of this genome's gene assignments is listed here.
Class: Metabolism > Nucleotide metabolism

[Reactions]
* 5-Phosphoribosylamine => 5'-Phosphoribosylglycinamide. ATP + 5-Phosphoribosylamine + Glycine <=> ADP + Orthophosphate + 5'-Phosphoribosylglycinamide (R04144, EC 6.3.4.13). Catalysed by phosphoribosylamine---glycine ligase: BGP89_02780.
* 5'-Phosphoribosylglycinamide => 5'-Phosphoribosyl-N-formylglycinamide. 10-Formyltetrahydrofolate + 5'-Phosphoribosylglycinamide <=> Tetrahydrofolate + 5'-Phosphoribosyl-N-formylglycinamide (R04325, EC 2.1.2.2). Catalysed by phosphoribosylglycinamide formyltransferase 1: BGP89_08000.
* IMP => Inosine. IMP + H2O <=> Inosine + Orthophosphate (R01126, EC 3.1.3.5). Catalysed by 5'/3'-nucleotidase: BGP89_08430.
* AMP => Adenosine. AMP + H2O <=> Adenosine + Orthophosphate (R00183, EC 3.1.3.5). Catalysed by 5'/3'-nucleotidase: BGP89_08430.
* IMP => N6-(1,2-Dicarboxyethyl)-AMP. GTP + IMP + L-Aspartate <=> GDP + Orthophosphate + N6-(1,2-Dicarboxyethyl)-AMP (R01135, EC 6.3.4.4). Catalysed by adenylosuccinate synthase: BGP89_08505.
* Xanthosine 5'-phosphate => GMP. ATP + Xanthosine 5'-phosphate + Ammonia <=> AMP + Diphosphate + GMP (R01230, EC 6.3.5.2). Catalysed by GMP synthase (glutamine-hydrolysing): BGP89_11740.
* Xanthosine 5'-phosphate => GMP. ATP + Xanthosine 5'-phosphate + L-Glutamine + H2O <=> AMP + Diphosphate + GMP + L-Glutamate (R01231, EC 6.3.5.2). Catalysed by GMP synthase (glutamine-hydrolysing): BGP89_11740.
* GMP => Guanosine. GMP + H2O <=> Guanosine + Orthophosphate (R01227, EC 3.1.3.5). Catalysed by 5'/3'-nucleotidase: BGP89_08430.
* AMP => Adenine. AMP + H2O <=> Adenine + D-Ribose 5-phosphate (R00182, EC 3.2.2.4). Catalysed by AMP nucleosidase: BGP89_03700.
* dAMP <=> Deoxyadenosine. dAMP + H2O <=> Deoxyadenosine + Orthophosphate (R02088, EC 3.1.3.5). Catalysed by 5'/3'-nucleotidase: BGP89_08430.
* Xanthosine 5'-phosphate => Xanthosine. Xanthosine 5'-phosphate + H2O <=> Xanthosine + Orthophosphate (R02719, EC 3.1.3.5). Catalysed by 5'/3'-nucleotidase: BGP89_08430.
* dGMP <=> Deoxyguanosine. dGMP + H2O <=> Deoxyguanosine + Orthophosphate (R01968, EC 3.1.3.5). Catalysed by 5'/3'-nucleotidase: BGP89_08430.
* GTP => Guanosine 3'-diphosphate 5'-triphosphate. ATP + GTP <=> AMP + Guanosine 3'-diphosphate 5'-triphosphate (R00429, EC 2.7.6.5). Catalysed by GTP pyrophosphokinase: relA (BGP89_01440).
* 3'-AMP => Adenosine. 3'-AMP + H2O <=> Adenosine + Orthophosphate (R01562, EC 3.1.3.6). Catalysed by 5'/3'-nucleotidase: BGP89_08430.
* Guanosine 3'-phosphate => Guanosine. Guanosine 3'-phosphate + H2O <=> Guanosine + Orthophosphate (R02148, EC 3.1.3.6). Catalysed by 5'/3'-nucleotidase: BGP89_08430.
* Sulfate => Adenylyl sulfate. ATP + Sulfate <=> Diphosphate + Adenylyl sulfate (R00529, EC 2.7.7.4). Catalysed by sulfate adenylyltransferase subunit 2: BGP89_07055.

[Modules complete in this genome]
* De novo purine biosynthesis, PRPP + glutamine => IMP (M00048)
* Adenine ribonucleotide biosynthesis, IMP => ADP,ATP (M00049)
